UDP-α-D-galactose biosynthesis

Organism: Quercus suber
Source: CorkoakCyc enzyme list, placed on PMN pathways by enzyme name (computationally predicted pathway/genome database)

Reaction steps:
1. UDP-α-D-glucose <=> UDP-α-D-galactose (EC 5.1.3.2; UDPGLUCEPIM-RXN)
   enzyme: UDP-glucose 4-epimerase, encoded by LOC112041038, LOC111990480, LOC112018724, LOC112026043, LOC111995276, LOC111983133, LOC112013653, LOC112000198, LOC112037943, LOC112016003

Genes (10): LOC112041038, LOC111990480, LOC112018724, LOC112026043, LOC111995276, LOC111983133, LOC112013653, LOC112000198, LOC112037943, LOC112016003

Identifier: PWY-7344
Synonyms: UDP-D-galactose biosynthesis
Pathway class: UDP-sugar Biosynthesis
Linked pathways: UDP-α-D-glucose -> UDP-α-D-glucose biosynthesis I
Evidence in the reference record: experimental

Summary (from the reference record of this pathway):
UDP-α-D-galactose is the activated form of D-galactopyranose. While it is often produced as an intermediate of galactose catabolism (see D-galactose degradation I (Leloir pathway)), this nucleotide sugar is also involved in the production of many types of polysaccharides, glycans, and glycoconjugates in both prokaryotes and eukaryotes. In prokaryotes, UDP-α-D-galactose is a common precursor for O-antigens and S-layer polysaccharides (see superpathway of UDP-glucose-derived O-antigen building blocks biosynthesis), protein glycosylation (see for example protein O-glycosylation (bacterial)) and cell wall polymers (see mycolyl-arabinogalactan-peptidoglycan complex biosynthesis). A few examples for eukaryotic polysaccharides whose biosynthesis requires UDP-α-D-galactose include xyloglucans (xyloglucan biosynthesis), glycolipids (galactolipid biosynthesis I), glycosaminoglycans (glycosaminoglycan-protein linkage region biosynthesis), glycoalkaloids (α-solanine/α-chaconine biosynthesis), fagopyritols (A series fagopyritols biosynthesis) and saponins (soybean saponin I biosynthesis).
